Pathway: Ascorbate and aldarate metabolism - Falco rusticolus (gyrfalcon)
KEGG pathway frs00053
Organism: Falco rusticolus (gyrfalcon) (Eukaryotes > Animals > Birds > Falconiformes)
Projected from a reference pathway through KEGG orthologs, so not all of it need apply to this organism.
Only part of this genome's gene assignments is listed here.
Class: Metabolism > Carbohydrate metabolism

Ascorbate biosynthesis, animals, glucose-1P => ascorbate (module M00129, complete in this genome):
Step 1: D-Glucose 1-phosphate => UDP-glucose. Reaction R00289.
Step 2: UDP-glucose => UDP-glucuronate. UDP-glucose + H2O + 2 NAD+ <=> UDP-glucuronate + 2 NADH + 2 H+ (R00286, EC 1.1.1.22). Catalysed by UDPglucose 6-dehydrogenase: UGDH (119149785).
Step 3: UDP-glucuronate <=> beta-D-Glucuronoside. Reaction R01383.
Step 4: beta-D-Glucuronoside => D-Glucuronate. H2O + beta-D-Glucuronoside <=> D-Glucuronate + Alcohol (R01478, EC 3.2.1.31). Catalysed by beta-glucuronidase: GUSB (119142159); klotho: KL (119142625).
Step 5: D-Glucuronate <=> L-Gulonate. L-Gulonate + NADP+ <=> D-Glucuronate + NADPH + H+ (R01481, EC 1.1.1.2). Catalysed by alcohol dehydrogenase (NADP+): AKR1A1 (119155381).
Step 6: L-Gulonate <=> L-Gulono-1,4-lactone. Reaction R02933.
Step 7: L-Gulono-1,4-lactone => Ascorbate. L-Gulono-1,4-lactone + Oxygen <=> L-xylo-Hexulonolactone + Hydrogen peroxide (R03184, EC 1.1.3.8). Catalysed by L-gulonolactone oxidase: 119150596. Then: Ascorbate <=> L-xylo-Hexulonolactone (R00647). Non-enzymatic. Alternatively: L-Gulono-1,4-lactone + Oxygen <=> Ascorbate + Hydrogen peroxide (R10053, EC 1.1.3.8). Catalysed by L-gulonolactone oxidase: 119150596.

Further reactions:
  D-Glucuronolactone <=> D-Glucarate. D-Glucuronolactone + NAD+ + 2 H2O <=> D-Glucarate + NADH + H+ (R02957, EC 1.2.1.3). Catalysed by aldehyde dehydrogenase family 9 member A1: ALDH9A1 (119155561); aldehyde dehydrogenase family 7 member A1: ALDH7A1 (119141244).

Modules complete in this genome:
  Ascorbate biosynthesis, animals, glucose-1P => ascorbate (M00129)
